Organism: Saccharopolyspora elongata. Proteins placed by automatic annotation (unreviewed entries).

Sub-pathway: phenylpyruvate from prephenate
Step 1 of 1: prephenate dehydratase (EC 4.2.1.51). Genes: pheA (E1288_00805, A0A4R4ZF43)
  prephenate + H(+) = 3-phenylpyruvate + CO2 + H2O [RHEA:21648]

Pathway: L-phenylalanine biosynthesis (amino-acid biosynthesis) in Saccharopolyspora elongata.
